One subsystem of Gut microbiome atlas model msp_0188, a genome-scale metabolic model of Erysipelatoclostridium sp1 (metagenomic species pangenome msp_0188): 3 reactions.
The model file names no subsystems; reactions are grouped by the subsystem or pathway that their identifiers have in BiGG, VMH, KEGG or MetaCyc, so a group may be only a fragment of its pathway.

1. 3'-Phospho-5'-adenylyl sulfate 3'(2')-phosphohydrolase, EC 3.1.3.7
   H2O + 3-phosphoadenylylsulfate → Phosphate + H+ + APS  (cytosol)

2. Sulfite:oxygen oxidoreductase, EC 1.8.3.1
   H2O + O2 + Sulfite → H2O2 + Sulfate + H+  (cytosol)

3. hydrogen-sulfide:NADP+ oxidoreductase, EC 1.8.1.2, 1.8.2.2
   3 NADPH + 4 H+ + Sulfite → 3 H2O + 3 NADP + H2S  (cytosol)

Subsystem: Sulfur metabolism